N(7)-methylguanine-tRNA biosynthesis in Bifidobacterium oedipodis

Class: tRNA modification. Proteins placed by automatic annotation (unreviewed entries).

Member: tRNA (guanine(46)-N(7))-methyltransferase (EC 2.1.1.33). Genes: trmB (G1C95_1348, A0A7Y0EPQ1)
  guanosine(46) in tRNA + S-adenosyl-L-methionine = N(7)-methylguanosine(46) in tRNA + S-adenosyl-L-homocysteine [RHEA:42708]
